A KEGG organism pathway
Organism: Hydrogenophaga pseudoflava (Prokaryotes > Bacteria > Betaproteobacteria > Hydrogenophaga)
Derived from the reference map by orthology, which does not show that the pathway is active here.

Genes
* fliE (HPF_20320): Flagellar hook-basal body complex protein FliE [K02408]
* fliF (HPF_20325): Flagellar M-ring protein [K02409]
* fliG (HPF_20330): Flagellar motor switch protein FliG [K02410]
* fliH (HPF_20335): Flagellar assembly protein FliH [K02411]
* fliI (HPF_20340): Flagellum-specific ATP synthase [K02412; EC 7.4.2.8]
* HPF_20345: flagellar biosynthesis chaperone [K02413]
* HPF_20350: Flagellar hook-length control protein FliK [K02414]
* HPF_20355: flagellar basal body-associated protein FliL [K02415]
* fliM (HPF_20360): Flagellar motor switch protein FliM [K02416]
* fliN (HPF_20365): Flagellar motor switch protein FliN [K02417]
* fliO (HPF_20370): Flagellar protein FliO [K02418]
* fliP (HPF_20375): Flagellar biosynthetic protein FliP precursor [K02419]
* fliQ (HPF_20380): Flagellar biosynthetic protein FliQ [K02420]
* fliR (HPF_20385): Flagellar biosynthetic protein FliR [K02421]
* flhA2 (HPF_20260): Flagellar biosynthesis protein FlhA [K02400]
* flhB (HPF_20265): Flagellar biosynthetic protein FlhB [K02401]
* flgA (HPF_20215): Flagella basal body P-ring formation protein FlgA precursor [K02386]
* flgB (HPF_20210): Flagellar basal body rod protein FlgB [K02387]
* flgC (HPF_20205): Flagellar basal-body rod protein FlgC [K02388]
* flgD (HPF_20200): Basal-body rod modification protein FlgD [K02389]
* flgE (HPF_20195): Flagellar hook protein FlgE [K02390]
* flgF (HPF_20190): Flagellar basal-body rod protein FlgF [K02391]
* flgG (HPF_20185): Flagellar basal-body rod protein FlgG [K02392]
* flgH (HPF_20180): Flagellar L-ring protein precursor [K02393]
* flgI (HPF_20175): Flagellar P-ring protein precursor [K02394]
* flgJ (HPF_20170): Peptidoglycan hydrolase FlgJ [K02395]
* flgK (HPF_20165): Flagellar hook-associated protein 1 [K02396]
* flgL (HPF_20160): Flagellar hook-associated protein 3 [K02397]
* hag (HPF_20300): Flagellin [K02406]
* fliD (HPF_20305): Flagellar hook-associated protein 2 [K02407]
* fliS (HPF_20310): Flagellar protein FliS [K02422]
* HPF_20315: flagellar biosynthesis protein FliT [K02423]
* pomA (HPF_09250): Chemotaxis protein PomA [K02556]
* motA (HPF_20285): Motility protein A [K02556]
* motB1 (HPF_09245): Motility protein B [K02557]
* motB2 (HPF_20280): Motility protein B [K02557]
* HPF_20220: anti-sigma28 factor FlgM [K02398]
* rpoD (HPF_08195): RNA polymerase sigma factor RpoD [K03086]
* HPF_12475: hypothetical protein [K02403]
* flhD (HPF_20295): Flagellar transcriptional regulator FlhD [K02403]
* flhC1 (HPF_12480): Flagellar transcriptional regulator FlhC [K02402]
* flhC2 (HPF_20290): Flagellar transcriptional regulator FlhC [K02402]
* rpoN (HPF_21685): RNA polymerase sigma-54 factor [K03092]
* fliA (HPF_20245): RNA polymerase sigma factor FliA [K02405]

The pathway described above: Flagellar assembly - Hydrogenophaga pseudoflava
KEGG pathway hpse02040
Class: Cellular Processes > Cell motility
